L-histidine degradation into L-glutamate in Brachyspira intermedia PWS/A

Class: Amino-acid degradation. Proteins placed by automatic annotation (unreviewed entries).

Sub-pathway: N-formimidoyl-L-glutamate from L-histidine
Step 3 of 3: imidazolonepropionase (EC 3.5.2.7). Genes: Bint_1037 (G0EM91)
  4-imidazolone-5-propanoate + H2O = N-formimidoyl-L-glutamate [RHEA:23660]
